EMBL GEMs Roseimaritima ulvae DSM 25454: TCA cycle
Organism: Roseimaritima ulvae DSM 25454
4 reactions and 3 genes.
The model file names no subsystems; reactions are grouped by the subsystem or pathway that their identifiers have in BiGG, VMH, KEGG or MetaCyc, so a group may be only a fragment of its pathway.

1. 2-oxoglutarate synthase (rev), EC 1.2.7.3
   2-Oxoglutarate + CoA + H+ + Oxidized ferredoxin -> CO2 + Succinyl-CoA + Reduced ferredoxin  (cytosol)

2. Pyruvate carboxylase, EC 6.4.1.1
   ATP + Bicarbonate + Pyruvate -> ADP + H+ + Oxaloacetate + Phosphate  (cytosol)
   Genes: WP_068136672.1

3. Pyruvate dehydrogenase (dihydrolipoamide dehydrogenase) reversible, EC 1.8.1.4
   NAD+ + Dihydrolipoamide -> H+ + NADH + Lipoamide  (cytosol)
   Genes: WP_068136500.1

4. Oxoglutarate dehydrogenase (lipoamide), EC 1.2.4.2
   2-Oxoglutarate + H+ + Lipoamide <-> CO2 + S Succinyldihydrolipoamide  (cytosol)
   Genes: WP_068137877.1